Homologous recombination - Gordonibacter pamelaeae
KEGG pathway gpa03440
Organism: Gordonibacter pamelaeae (Prokaryotes > Bacteria > Actinomycetota > Gordonibacter)
Derived from the reference map by orthology, which does not show that the pathway is active here.
Class: Genetic Information Processing > Replication and repair

Homologous recombination (HR) is essential for the accurate repair of DNA double-strand breaks (DSBs), potentially lethal lesions. HR takes place in the late S-G2 phase of the cell cycle and involves the generation of a single-stranded region of DNA, followed by strand invasion, formation of a Holliday junction, DNA synthesis using the intact strand as a template, branch migration and resolution. It is investigated that RecA/Rad51 family proteins play a central role. The breast cancer susceptibility protein Brca2 and the RecQ helicase BLM (Bloom syndrome mutated) are tumor suppressors that maintain genome integrity, at least in part, through HR.

Genes
- GPA_12530: single-strand binding protein [K03111]
- GPA_14680: single-strand binding protein [K03111]
- GPA_18970: single-strand binding protein [K03111]
- GPA_03590: RecA protein [K03553]
- GPA_24770: Holliday junction DNA helicase subunit RuvA [K03550]
- GPA_24760: Holliday junction DNA helicase subunit RuvB [K03551; EC 5.6.2.4]
- GPA_08530: Predicted transcriptional regulator containing an HTH domain and an uncharacterized domain shared with the mammalian protein Schlafen [K03655; EC 5.6.2.4]
- GPA_11390: Predicted transcriptional regulator containing an HTH domain and an uncharacterized domain shared with the mammalian protein Schlafen [K03655; EC 5.6.2.4]
- GPA_20770: Predicted transcriptional regulator containing an HTH domain and an uncharacterized domain shared with the mammalian protein Schlafen [K03655; EC 5.6.2.4]
- GPA_32480: DNA polymerase III, alpha subunit [K02337; EC 2.7.7.7]
- GPA_34940: DNA polymerase III, alpha subunit (gram-positive type) [K02342; EC 2.7.7.7]
